Quorum sensing - Dermatobacter hominis
KEGG pathway dhi02024
Organism: Dermatobacter hominis (Prokaryotes > Bacteria > Actinomycetota > Dermatobacter)
The steps and any description are KEGG's general ones. This genome's genes are matched to them by orthology.
Only part of this genome's gene assignments is listed here.
Class: Cellular Processes > Cellular community - prokaryotes

Genes
LH044_14080: hypothetical protein [K01114; EC 3.1.4.3]
LH044_18690: twin-arginine translocation signal domain-containing protein [K01114; EC 3.1.4.3]
LH044_05445: glutamate decarboxylase [K01580; EC 4.1.1.15]
LH044_20805: 3-deoxy-7-phosphoheptulonate synthase class II [K01626; EC 2.5.1.54]
LH044_00515: chorismate-binding protein [K01657; EC 4.1.3.27]
LH044_12930: aminodeoxychorismate/anthranilate synthase component II [K01658; EC 4.1.3.27]
LH044_03855: AMP-binding protein [K01897; EC 6.2.1.3]
LH044_11655: AMP-binding protein [K01897; EC 6.2.1.3]
LH044_17140: AMP-binding protein [K01897; EC 6.2.1.3]
LH044_06655: ABC transporter ATP-binding protein [K01995]
LH044_10460: ABC transporter ATP-binding protein [K01995]
LH044_16155: ABC transporter ATP-binding protein [K01995]
LH044_17235: ABC transporter ATP-binding protein [K01995]
LH044_21670: ABC transporter ATP-binding protein [K01995]
LH044_03650: ATP-binding cassette domain-containing protein [K01996]
LH044_06650: ABC transporter ATP-binding protein [K01996]
LH044_10455: ABC transporter ATP-binding protein [K01996]
LH044_16160: ABC transporter ATP-binding protein [K01996]
LH044_17230: ABC transporter ATP-binding protein [K01996]
LH044_21665: ABC transporter ATP-binding protein [K01996]
LH044_16165: branched-chain amino acid ABC transporter permease [K01997]
LH044_21680: hypothetical protein [K01997]
LH044_16170: branched-chain amino acid ABC transporter permease [K01998]
LH044_21675: branched-chain amino acid ABC transporter permease [K01998]
LH044_03640: ABC transporter substrate-binding protein [K01999]
LH044_08880: ABC transporter substrate-binding protein [K01999]
LH044_10470: ABC transporter substrate-binding protein [K01999]
LH044_16175: ABC transporter substrate-binding protein [K01999]
LH044_02670: ABC transporter ATP-binding protein [K02031]
LH044_02675: ATP-binding cassette domain-containing protein [K02032]
LH044_02660: ABC transporter permease [K02033]
LH044_02665: ABC transporter permease [K02034]
LH044_02655: ABC transporter substrate-binding protein [K02035]
LH044_17895: ABC transporter substrate-binding protein [K02035]
secE (LH044_11110): preprotein translocase subunit SecE [K03073]
secG (LH044_04190): preprotein translocase subunit SecG [K03075]
secY (LH044_10930): preprotein translocase subunit SecY [K03076]
ffh (LH044_04930): signal recognition particle protein [K03106; EC 3.6.5.4]
ftsY (LH044_04965): fused signal recognition particle receptor [K03110]
yajC (LH044_01180): preprotein translocase subunit YajC [K03210]
LH044_13485: YidC/Oxa1 family membrane protein insertase [K03217]
ribD (LH044_01415): bifunctional diaminohydroxyphosphoribosylaminopyrimidine deaminase/5-amino-6-(5-phosphoribosylamino)uracil reductase RibD [K11752; EC 3.5.4.26, 1.1.1.193]
LH044_00930: N-acyl homoserine lactonase family protein [K13075; EC 3.1.1.81]
LH044_12325: N-acyl homoserine lactonase family protein [K13075; EC 3.1.1.81]
